Caulobacter vibrioides CB2

Carbohydrate-active enzymes of this genome, by CAZy family (locus or protein name [GenBank protein]).
Taxonomy ID: 155892
Lineage: cellular organisms; Bacteria; Pseudomonadati; Pseudomonadota; Alphaproteobacteria; Caulobacterales; Caulobacteraceae; Caulobacter
Glycoside Hydrolases (GH) in 48 proteins; GlycosylTransferases (GT) in 46 proteins; Polysaccharide Lyases (PL) in 2 proteins; Carbohydrate Esterases (CE) in 8 proteins; Carbohydrate-Binding Modules (CBM) in 5 proteins

GH1 (1): CA608_11415 [ATC25091.1]
GH3 (7): CA608_10975 [ATC25008.1]; CA608_04980 [ATC23926.1]; CA608_09605 [ATC24752.1]; CA608_04080 [ATC23769.1]; CA608_05690 [ATC24050.1]; CA608_16090 [ATC25942.1]; CA608_10760 [ATC24967.1]
GH5 (2): CA608_04100 [ATC23772.1]; CA608_04095 [ATC23771.1]
GH9 (1): CA608_11900 [ATC25179.1]
GH10 (2): CA608_16020 [ATC25929.1]; CA608_14840 [ATC25712.1]
GH13 (3): CA608_05850 [ATC24077.1]; CA608_12465 [ATC26771.1]; CA608_12460 [ATC25290.1]
GH15 (1): CA608_12445 [ATC25287.1]
GH16 (1): CA608_01940 [ATC23382.1]
GH20 (1): CA608_02300 [ATC23446.1]
GH23 (5): CA608_13160 [ATC25408.1]; CA608_06855 [ATC24265.1]; CA608_06150 [ATC24135.1]; CA608_07325 [ATC26726.1]; CA608_12700 [ATC25331.1]
GH24 (2): CA608_11595 [ATC25125.1]; CA608_19250 [ATC26513.1]
GH26 (1): CA608_07175 [ATC26721.1]
GH28 (1): CA608_03005 [ATC23572.1]
GH29 (1): CA608_04070 [ATC23767.1]
GH30 (1): CA608_09610 [ATC24753.1]
GH31 (1): CA608_04035 [ATC23761.1]
GH35 (2): CA608_04030 [ATC23760.1]; CA608_14830 [ATC25710.1]
GH39 (1): CA608_12870 [ATC26776.1]
GH43+CBM91 (3): CA608_14835 [ATC25711.1]; CA608_05085 [ATC23945.1]; CA608_04160 [ATC23784.1]
GH51 (1): CA608_07885 [ATC24441.1]
GH67 (1): CA608_14885 [ATC25720.1]
GH78 (1): CA608_05020 [ATC23933.1]
GH89 (1): CA608_02845 [ATC23547.1]
GH92 (2): CA608_03015 [ATC23574.1]; CA608_02810 [ATC23540.1]
GH97 (1): CA608_04075 [ATC23768.1]
GH102 (1): CA608_19890 [ATC26632.1]
GH103 (1): CA608_17510 [ATC26203.1]
GH115 (1): CA608_02860 [ATC26679.1]
GH146 (1): CA608_13850 [ATC25539.1]
GT2 (10): CA608_06125 [ATC24130.1]; CA608_02340 [ATC23453.1]; CA608_11100 [ATC25033.1]; CA608_13220 [ATC25418.1]; CA608_15265 [ATC25791.1]; CA608_12420 [ATC25282.1]; CA608_10820 [ATC24978.1]; CA608_19335 [ATC26528.1]; CA608_02475 [ATC23478.1]; CA608_02495 [ATC23482.1]
GT4 (14): CA608_02385 [ATC23462.1]; CA608_02355 [ATC23456.1]; CA608_03855 [ATC23727.1]; CA608_03850 [ATC23726.1]; CA608_16710 (fragment) [ATC26057.1]; CA608_02335 [ATC23452.1]; CA608_05205 [ATC23965.1]; CA608_17610 [ATC26219.1]; CA608_05220 [ATC23968.1]; CA608_10510 [ATC24920.1]; CA608_07535 [ATC24380.1]; CA608_05405 [ATC24001.1]; CA608_05210 [ATC23966.1]; CA608_05155 [AVG21526.1]
GT9 (4): CA608_01970 [ATC23388.1]; CA608_17435 [ATC26188.1]; CA608_05400 [ATC24000.1]; CA608_09970 [ATC24821.1]
GT14 (1): CA608_15105 [ATC25763.1]
GT19 (1): CA608_10250 (LpxB) [ATC24874.1]
GT26 (1): CA608_00475 [ATC23113.1]
GT28 (1): CA608_13855 (MurG) [ATC25540.1]
GT30 (1): CA608_01530 [ATC23305.1]
GT41 (3): CA608_05700 [ATC24052.1]; CA608_19780 [ATC26611.1]; CA608_00600 [ATC23136.1]
GT51 (6): CA608_08370 [ATC24527.1]; CA608_01645 (MtgA) [ATC23327.1]; CA608_01290 [ATC23264.1]; CA608_18775 (PbpC) [ATC26425.1]; CA608_10075 [ATC24841.1]; CA608_17280 [AVG21568.1]
GT119 (2): CA608_08555 [ATC24561.1]; CA608_13860 (FtsW) [ATC25541.1]
GT121 (1): CA608_00840 [ATC23181.1]
GTnc (1): CA608_15080 (PseG) [ATC25758.1]
PL1 (1): CA608_16610 [ATC26038.1]
PL10 (1): CA608_10905 [ATC24994.1]
CE2 (1): CA608_13345 [ATC25441.1]
CE4 (1): CA608_14130 [ATC25590.1]
CE9 (2): CA608_02815 (NagA) [ATC23541.1]; CA608_02280 (NagA) [ATC23442.1]
CE11 (1): CA608_10655 [ATC24947.1]
CE12 (1): CA608_04155 [ATC23783.1]
CE20 (2): CA608_16095 [ATC25943.1]; CA608_04085 [ATC23770.1]
CBM50+CBM50+CBM50+CBM50 (1): CA608_10710 [ATC24958.1]
CBM85 (1): CA608_08495 [ATC24549.1]